Protein translocation > plasmodesmata intercellular trafficking > regulatory protein (SIEL)
Saccharum spontaneum, MapMan bin assignment (PLAZA 5.0)

Identifier: 23.6.1
Parent bin: Protein translocation > plasmodesmata intercellular trafficking

Genes assigned to this bin (2):
- Sspon.01G0039040-1B
- Sspon.01G0039040-1T
